# Teichoic acid biosynthesis - Pelotomaculum thermopropionicum
KEGG pathway pth00552
Organism: Pelotomaculum thermopropionicum (Prokaryotes > Bacteria > Clostridia > Pelotomaculum)
The steps and any description are KEGG's general ones. This genome's genes are matched to them by orthology.
Class: Metabolism > Glycan biosynthesis and metabolism

Reactions
- di-trans,poly-cis-Undecaprenyl diphosphate => di-trans,poly-cis-Undecaprenyl phosphate. di-trans,poly-cis-Undecaprenyl diphosphate + H2O <=> di-trans,poly-cis-Undecaprenyl phosphate + Orthophosphate (R05627, EC 3.6.1.27). Catalysed by undecaprenyl-diphosphatase: BacA (PTH_1292).
- UDP-N-acetyl-D-glucosamine + di-trans,poly-cis-Undecaprenyl phosphate => N-Acetyl-alpha-D-glucosaminyl-diphospho-ditrans,octacis-undecaprenol. UDP-N-acetyl-D-glucosamine + di-trans,poly-cis-Undecaprenyl phosphate <=> N-Acetyl-alpha-D-glucosaminyl-diphospho-ditrans,octacis-undecaprenol + UMP (R12859, EC 2.7.8.33). Catalysed by UDP-GlcNAc:undecaprenyl-phosphate/decaprenyl-phosphate GlcNAc-1-phosphate transferase: Rfe (PTH_2769).
- N-Acetyl-alpha-D-glucosaminyl-diphospho-ditrans,octacis-undecaprenol + UDP-N-acetyl-D-mannosamine => N-Acetyl-beta-D-mannosaminyl-(1->4)-N-acetyl-alpha-D-glucosaminyl-diphospho-ditrans,octacis-undecaprenol. UDP-N-acetyl-D-mannosamine + N-Acetyl-alpha-D-glucosaminyl-diphospho-ditrans,octacis-undecaprenol <=> N-Acetyl-beta-D-mannosaminyl-(1->4)-N-acetyl-alpha-D-glucosaminyl-diphospho-ditrans,octacis-undecaprenol + UDP (R06129, EC 2.4.1.187). Catalysed by N-acetylglucosaminyldiphosphoundecaprenol N-acetyl-beta-D-mannosaminyltransferase: WecG (PTH_2780).
- UDP-D-glucose + 1,2-Diacyl-sn-glycerol => beta-Glc-DAG. UDP-D-glucose + 1,2-Diacyl-sn-glycerol <=> UDP + beta-Glc-DAG (R12898, EC 2.4.1.315). Catalysed by processive 1,2-diacylglycerol beta-glucosyltransferase: MurG (PTH_1264).
- UDP-D-glucose + beta-Glc-DAG => Glc2-DAG. UDP-D-glucose + beta-Glc-DAG <=> UDP + Glc2-DAG (R12899, EC 2.4.1.315). Catalysed by processive 1,2-diacylglycerol beta-glucosyltransferase: MurG.
- UDP-D-glucose + 1,2-Diacyl-sn-glycerol => alpha-Glc-DAG. UDP-D-glucose + 1,2-Diacyl-sn-glycerol <=> UDP + alpha-Glc-DAG (R12902, EC 2.4.1.337). Catalysed by 1,2-diacylglycerol 3-alpha-glucosyltransferase: RfaG (PTH_1384).

Other genes on the map
- LytR (PTH_2776): transcriptional regulator [K01005; EC 2.7.8.-]
